Sulfur metabolism in Poseidonocella pacifica DSM 29316
Subsystem of EMBL GEMs Poseidonocella pacifica DSM 29316, a genome-scale metabolic model of Poseidonocella pacifica DSM 29316. It holds 3 reactions and 2 genes.
The model file names no subsystems; reactions are grouped by the subsystem or pathway that their identifiers have in BiGG, VMH, KEGG or MetaCyc, so a group may be only a fragment of its pathway.

- Adenosine 5'-phosphosulfate + Reduced thioredoxin -> AMP + 2 H+ + Sulfite + Oxidized thioredoxin in the cytosol. Adenosine 5'-phosphosulfate reductase; (EC 1.8.4.10), encoded by WP_092064320.1.
- Reduced FMN + O2 + Taurine -> Aminoacetaldehyde + FMN + H+ + H2O + Sulfite in the cytosol. FMNH2 dependent monooxygenase, no gene assigned.
- Aminoacetaldehyde + H2O + Nicotinamide adenine dinucleotide -> Glycine + 2 H+ + Nicotinamide adenine dinucleotide - reduced in the cytosol. Aminoacetaldehyde oxidation, encoded by WP_092066531.1.

Genes: WP_092066531.1, WP_092064320.1